CMP-3-deoxy-D-manno-octulosonate biosynthesis in Spirosoma fluviale

Class: Nucleotide-sugar biosynthesis. Proteins placed by automatic annotation (unreviewed entries).

Sub-pathway: CMP-3-deoxy-D-manno-octulosonate from 3-deoxy-D-manno-octulosonate and CTP
Step 1 of 1: 3-deoxy-manno-octulosonate cytidylyltransferase (EC 2.7.7.38). Genes: kdsB (SAMN06269250_1142, A0A286F9L8)
  3-deoxy-alpha-D-manno-oct-2-ulosonate + CTP = CMP-3-deoxy-beta-D-manno-octulosonate + diphosphate [RHEA:23448]
